L-methionine biosynthesis via de novo pathway in Rahnella aquatilis CIP 78.65 = ATCC 33071

Class: Amino-acid biosynthesis. Proteins placed by automatic annotation (unreviewed entries).

Sub-pathway: L-homoserine from L-aspartate
Step 1 of 3: aspartate kinase (EC 2.7.2.4). Genes: Rahaq2_4204 (H2IV57)
  L-aspartate + ATP = 4-phospho-L-aspartate + ADP [RHEA:23776]
Step 1 of 3: aspartate kinase (EC 2.7.2.4); homoserine dehydrogenase (EC 1.1.1.3). Genes: Rahaq2_3895 (H2IRX0), Rahaq2_4422 (H2IXH1)
  L-aspartate + ATP = 4-phospho-L-aspartate + ADP [RHEA:23776]
  L-homoserine + NAD(+) = L-aspartate 4-semialdehyde + NADH + H(+) [RHEA:15757]
  L-homoserine + NADP(+) = L-aspartate 4-semialdehyde + NADPH + H(+) [RHEA:15761]
Step 2 of 3: aspartate-semialdehyde dehydrogenase (EC 1.2.1.11). Genes: asd (Rahaq2_0225, H2IPP8)
  L-aspartate 4-semialdehyde + phosphate + NADP(+) = 4-phospho-L-aspartate + NADPH + H(+) [RHEA:24284]

Sub-pathway: L-methionine from L-homocysteine (MetE route)
Step 1 of 1: 5-methyltetrahydropteroyltriglutamate--homocysteine S-methyltransferase (EC 2.1.1.14). Genes: metE (Rahaq2_4292, H2IVZ0)
  5-methyltetrahydropteroyltri-L-glutamate + L-homocysteine = tetrahydropteroyltri-L-glutamate + L-methionine [RHEA:21196]

Sub-pathway: L-methionine from L-homocysteine (MetH route)
Step 1 of 1: methionine synthase (EC 2.1.1.13). Genes: Rahaq2_4215 (H2IV67)
  (6S)-5-methyl-5,6,7,8-tetrahydrofolate + L-homocysteine = (6S)-5,6,7,8-tetrahydrofolate + L-methionine [RHEA:11172]

Sub-pathway: O-succinyl-L-homoserine from L-homoserine
Step 1 of 1: homoserine O-succinyltransferase (EC 2.3.1.46). Genes: metAS (Rahaq2_4220, H2IV72)
  L-homoserine + succinyl-CoA = O-succinyl-L-homoserine + CoA [RHEA:22008]
